Exchange and demand reactions in Isoptericola dokdonensis DS 3
Subsystem of EMBL GEMs Isoptericola dokdonensis DS 3, a genome-scale metabolic model of Isoptericola dokdonensis DS 3. It holds 141 reactions.

Boundary reactions, extracellular space, both ways: D-Glucose; H2O; H+; 2-Phosphoglycolate; L-alanine-D-glutamate-meso-2,6-diaminoheptanedioate; Chloride; L-alanine-D-glutamate-meso-2,6-diaminoheptanedioate-D-alanine; 5-Dehydro-D-gluconate; Dextrin; Starch; L-Arabinose; Alpha-L-Arabinan (3 subunits); L Arabinitol; 4-Aminobutanoate; Acetoacetate; Acetaldehyde; N-Acetyl-D-glucosamine; Choline; Phosphate; Acetyl-cystine-bimane; Adenosine; Ammonium; Adenine; L-Malate; L-Asparagine; L-Cysteine; D-Alanine; L-Glutamine; L-Arginine; AMP; Cys-Gly; Maltose; Maltotriose; Amylose (n=300 repeat units, alpha-1,4-glc); N-Acetyl-D-glucosamine(anhydrous)N-Acetylmuramic acid; D Arabinose; Fe3+; L-Lysine; Ornithine; L-Aspartate; Arsenite; Arsenate; Potassium; L-Proline; Beta-Alanine; Cellobiose; Methanol; Bimane; Benzoate; Calcium; Cellulose (n=4 repeating units); Magnesium; Mn2+; Co2+; Zinc; Formate; CMP; CO2; L-Carnitine; Cu2+; O2; L-Glutamate; Cytidine; Deoxyadenosine; DAMP; DCMP; Deoxycytidine; DGMP; Deoxyguanosine; Deoxyribose; DTMP; Celluose (n=500 repeating units, beta-1,4 glc); Fe2+; Folate; Fumarate; D-Galactose; D Galactarate; D-Galactarate; Reduced glutathione; D-Gluconate; D Gluconate; D-Glucarate; Beta-1,3/1,4-glucan (Barley, n=1500, Glc beta1->3,4 Glc); Beta-1,3/1,4-glucan (Barley, n=6, Glc beta1->3,4 Glc); Beta-1,3/1,4-glucan (Barley, n=4, Glc beta1->3,4 Glc); Glycine betaine; Glycogen (n=1500 repeat units) (glc alpha 1,4/6 glc); Glycerol; GMP; Guanosine; Guanine; Hydrogen sulfide; Protoheme; 4-Hydroxyphenylacetate; Hypoxanthine; Taurine; Indole 3 acetaldehyde; L-Idonate; IMP; Myo-Inositol; Alpha L Arabinan; Lactose; L-Lactate; Laminaribiose; Maltotetraose; D-Mannose; Melibiose; L-Methionine; Undecaprenyl-diphospho-N-acetylmuramoyl-(N-acetylglucosamine)-L-ala-D-glu-meso-2,6-diaminopimeloyl-D-ala-D-ala; Nitrite; UMP; Nitrate; Nitric oxide; Uridine; Undecaprenyl diphosphate galactose-rhamnose-mannose-abequose-acetyl; Phenylacetic acid; (R)-Pantothenate; Propionate (n-C3:0); L-Prolinylglycine; Putrescine; Sulfate; Urate; Raffinose; Urea; D-Ribose; L-Rhamnose; Salmochelin-S4-Fe-III; Salmochelin-S4; Sulfur; Tetradecenoate (n-C14:1); Uracil; Xanthine; Xanthosine 5'-phosphate; Xylan (12 backbone units, 3 glcur side chain); Xylan (4 backbone units, 1 glcur side chain); Xylan (8 backbone units, 2 glcur side chain); Xylotriose; D-Xylose; Xylobiose.
Boundary reactions, cytosol, leaves the system: 4-Hydroxy-benzyl alcohol; Siroheme.